Carbon fixation in photosynthetic organisms - Bacteroides xylanisolvens
KEGG pathway bxy00710
Organism: Bacteroides xylanisolvens (Prokaryotes > Bacteria > Bacteroidota > Bacteroides)
Genes are placed on KEGG's reference pathway by orthology. The organism may not use every step.
Class: Metabolism > Energy metabolism

CAM (Crassulacean acid metabolism), light (module M00169, complete in this genome)
Step 1: (S)-Malate <=> Pyruvate + CO2. (S)-Malate + NADP+ <=> Pyruvate + CO2 + NADPH + H+ (R00216, EC 1.1.1.40). Catalysed by malate dehydrogenase (oxaloacetate-decarboxylating)(NADP+): BXY_12990.
Step 2: Pyruvate => Phosphoenolpyruvate. ATP + Pyruvate + Orthophosphate <=> AMP + Phosphoenolpyruvate + Diphosphate (R00206, EC 2.7.9.1). Catalysed by pyruvate, orthophosphate dikinase: BXY_02130.

Reductive pentose phosphate cycle (Calvin cycle) (module M00165, partly present)
Step 1: CO2 + D-Ribulose 1,5-bisphosphate => 3-Phospho-D-glycerate. Reaction R00024. No gene is listed for this step.
Step 2: 3-Phospho-D-glycerate => 3-Phospho-D-glyceroyl phosphate. ATP + 3-Phospho-D-glycerate <=> ADP + 3-Phospho-D-glyceroyl phosphate (R01512, EC 2.7.2.3). Catalysed by phosphoglycerate kinase: BXY_46720.
Step 3: 3-Phospho-D-glyceroyl phosphate => D-Glyceraldehyde 3-phosphate. D-Glyceraldehyde 3-phosphate + Orthophosphate + NAD+ <=> 3-Phospho-D-glyceroyl phosphate + NADH + H+ (R01061, EC 1.2.1.12). Catalysed by glyceraldehyde 3-phosphate dehydrogenase (phosphorylating): BXY_33470.
Step 4: D-Glyceraldehyde 3-phosphate <=> Glycerone phosphate (R01015, EC 5.3.1.1). Catalysed by triosephosphate isomerase (TIM): BXY_30400.
Step 5: D-Glyceraldehyde 3-phosphate + Glycerone phosphate => D-Fructose 1,6-bisphosphate. D-Fructose 1,6-bisphosphate <=> Glycerone phosphate + D-Glyceraldehyde 3-phosphate (R01068, EC 4.1.2.13). Catalysed by fructose-bisphosphate aldolase, class II: BXY_46910; fructose-bisphosphate aldolase, class I: BXY_46510.
Step 6: D-Fructose 1,6-bisphosphate => D-Fructose 6-phosphate. Reaction R00762. No gene is listed for this step.
Step 7: D-Fructose 6-phosphate + D-Glyceraldehyde 3-phosphate => D-Erythrose 4-phosphate + D-Xylulose 5-phosphate. Reaction R01067. No gene is listed for this step.
Step 8: D-Erythrose 4-phosphate + Glycerone phosphate => Sedoheptulose 1,7-bisphosphate. Sedoheptulose 1,7-bisphosphate <=> Glycerone phosphate + D-Erythrose 4-phosphate (R01829, EC 4.1.2.13). Catalysed by fructose-bisphosphate aldolase, class II: BXY_46910; fructose-bisphosphate aldolase, class I: BXY_46510.
Step 9: From the product of step 7: D-Erythrose 4-phosphate + D-Fructose 6-phosphate => Sedoheptulose 7-phosphate + D-Glyceraldehyde 3-phosphate. Sedoheptulose 7-phosphate + D-Glyceraldehyde 3-phosphate <=> D-Erythrose 4-phosphate + D-Fructose 6-phosphate (R08575, EC 2.2.1.2). Catalysed by transaldolase: BXY_46500.
Step 10: From the product of step 8: Sedoheptulose 1,7-bisphosphate => Sedoheptulose 7-phosphate. Reaction R01845. No gene is listed for this step.
Step 11: Sedoheptulose 7-phosphate + D-Glyceraldehyde 3-phosphate => D-Ribose 5-phosphate + D-Xylulose 5-phosphate. Reaction R01641. No gene is listed for this step.
Step 12: D-Ribose 5-phosphate <=> D-Ribulose 5-phosphate (R01056, EC 5.3.1.6). Catalysed by ribose 5-phosphate isomerase A: BXY_12760; ribose 5-phosphate isomerase B: BXY_15540.
Step 13: From the product of step 11: D-Xylulose 5-phosphate => D-Ribulose 5-phosphate. D-Ribulose 5-phosphate <=> D-Xylulose 5-phosphate (R01529, EC 5.1.3.1). Catalysed by ribulose-phosphate 3-epimerase: BXY_30660.
Step 14: D-Ribulose 5-phosphate => D-Ribulose 1,5-bisphosphate. Reaction R01523. No gene is listed for this step.

Further reactions
Oxaloacetate => (S)-Malate. (S)-Malate + NAD+ <=> Oxaloacetate + NADH + H+ (R00342, EC 1.1.1.37). Catalysed by malate dehydrogenase: BXY_17090, BXY_30180.
Oxaloacetate => Phosphoenolpyruvate. ATP + Oxaloacetate <=> ADP + Phosphoenolpyruvate + CO2 (R00341, EC 4.1.1.49). Catalysed by phosphoenolpyruvate carboxykinase (ATP): BXY_19220.

Modules complete in this genome
CAM (Crassulacean acid metabolism), light (M00169)
